Organism: Cellulomonas gilvus ATCC 13127. Proteins placed by automatic annotation (unreviewed entries).

Other members. Genes: Celgi_2564 (F8A370)

Pathway: acetoin degradation (ketone degradation) in Cellulomonas gilvus ATCC 13127.
